FoF1-type ATP synthase in Thaumasiovibrio subtropicus C4V358

Genome GCF_019703835.1 (Gammaproteobacteria); 8 of 12 orthologous groups present.

- AtpA, FoF1-type ATP synthase, alpha subunit (COG0056; EC 7.1.2.2): TSUB_RS16260 (WP_087023633.1, 513 aa)
- AtpD, FoF1-type ATP synthase, beta subunit (COG0055; EC 7.1.2.2): TSUB_RS16250 (WP_087023629.1, 467 aa)
- AtpG, FoF1-type ATP synthase, gamma subunit (COG0224; EC 7.1.2.2): TSUB_RS16255 (WP_087023631.1, 288 aa)
- AtpH, FoF1-type ATP synthase, delta subunit (COG0712; EC 7.1.2.2): TSUB_RS16265 (WP_087023635.1, 177 aa)
- AtpC, FoF1-type ATP synthase, epsilon subunit (COG0355; EC 7.1.2.2): TSUB_RS16245 (WP_087023627.1, 140 aa)
- AtpB, FoF1-type ATP synthase, membrane subunit a (COG0356; EC 7.1.2.2): TSUB_RS16280 (WP_087023639.1, 268 aa)
- AtpF, FoF1-type ATP synthase, membrane subunit b or b' (COG0711; EC 7.1.2.2): TSUB_RS16270 (WP_087023637.1, 156 aa)
- AtpI, FoF1-type ATP synthase accessory protein AtpI (COG3312; EC 7.1.2.2): TSUB_RS16285 (WP_087023641.1, 129 aa)
Not found in this genome: AtpE (COG0636), AtpZ (COG5336), Atp1 (COG5756), AtpR (COG5757)
